A KEGG organism pathway
Organism: Myxococcus virescens (Prokaryotes > Bacteria > Myxococcota > Myxococcus)
Genes are placed on KEGG's reference pathway by orthology. The organism may not use every step.
Only part of this genome's gene assignments is listed here.

## Reactions
- (R)-Mevalonate => (R)-5-Phosphomevalonate. ATP + (R)-Mevalonate <=> ADP + (R)-5-Phosphomevalonate (R02245, EC 2.7.1.36). Catalysed by mevalonate kinase: mvk (ACN6A1_05975), mvk (ACN6A1_11605).
- Isopentenyl diphosphate <=> Dimethylallyl diphosphate (R01123, EC 5.3.3.2). Catalysed by isopentenyl-diphosphate Delta-isomerase: fni (ACN6A1_05965), fni (ACN6A1_11595).
- (R)-5-Diphosphomevalonate => Isopentenyl diphosphate. ATP + (R)-5-Diphosphomevalonate <=> ADP + Orthophosphate + Isopentenyl diphosphate + CO2 (R01121, EC 4.1.1.33). Catalysed by diphosphomevalonate decarboxylase: mvaD (ACN6A1_11610).

Name of this pathway: Terpenoid backbone biosynthesis - Myxococcus virescens
KEGG pathway mvh00900
Class: Metabolism > Metabolism of terpenoids and polyketides
